A KEGG organism pathway
Organism: Aurantiacibacter atlanticus (Prokaryotes > Bacteria > Alphaproteobacteria > Aurantiacibacter)
Projected from a reference pathway through KEGG orthologs, so not all of it need apply to this organism.

[Interactions and regulation (reference wiring, genes placed by orthology)]
* Orthophosphate is linked to the complex of CP97_10615 [pstB] + CP97_10610 [pstA] + CP97_10605 [pstC] + CP97_10600 [pstS] (relation type not given).
* Nitrate/Nitrite/Cyanate is linked to the complex of CP97_13980 [nrtC] + CP97_13985 [nrtB] + CP97_13990 [nrtA] (relation type not given).
* Capsular polysaccharide is linked to the complex of CP97_03735 [kpsM] + CP97_14642 [kpsT] + CP97_03730 [kpsE] (relation type not given).
* Molybdate is linked to the complex of CP97_04715 [modC] + CP97_04710 [modB] + CP97_04705 [modA] (relation type not given).
* Lipoprotein is linked to the complex of CP97_09240 [lolD] + CP97_09235 [lolC_E_F] (relation type not given).
* Lipopolysaccharide is linked to the complex of CP97_14455 [lptB]/CP97_03250 [lptB] + CP97_04800 [lptG] + CP97_04795 [lptF] (relation type not given).
* Heme is linked to the complex of CP97_12185 [ccmA] + CP97_12190 [ccmB] + CP97_08695 [ccmC] (relation type not given).
* Phospholipid is linked to the complex of CP97_14520 [mlaF]/CP97_12485 [mlaF] + CP97_14515 [mlaE]/CP97_12490 [mlaE] + CP97_14525 [mlaD]/CP97_12480 [mlaD] (relation type not given).

[Genes]
* CP97_13990: Nitrate ABC transporter, nitrate-binding protein [K15576]
* CP97_13985: sulfonate/nitrate/taurine transport system permease protein [K15577]
* CP97_13980: ATPase component of various ABC-type transport system [K15578; EC 7.3.2.4]
* CP97_04705: hypothetical protein [K02020]
* CP97_04710: molybdate ABC transporter permease [K02018]
* CP97_04715: molybdate ABC transporter ATP-binding protein [K02017; EC 7.3.2.5]
* CP97_14525: ABC transporter, periplasmic substrate-binding protein, putative [K02067]
* CP97_12480: mammalian cell entry protein [K02067]
* CP97_14515: ABC transporter permease [K02066]
* CP97_12490: protein of unknown function DUF140 [K02066]
* CP97_14520: iron ABC transporter ATP-binding protein [K02065]
* CP97_12485: iron ABC transporter ATP-binding protein [K02065]
* CP97_10600: phosphate ABC transporter substrate-binding protein [K02040]
* CP97_10605: phosphate ABC transporter, permease protein [K02037]
* CP97_10610: putative phosphate ABC transporter, permease protein (PstA) [K02038]
* CP97_10615: phosphate ABC transporter ATP-binding protein [K02036; EC 7.3.2.1]
* CP97_03730: capsule polysaccharide export inner-membrane protein [K10107]
* CP97_03735: sugar ABC transporter permease [K09688]
* CP97_14642: ABC transporter related protein [K09689; EC 7.6.2.12]
* CP97_09235: ABC transporter substrate-binding protein [K09808]
* CP97_09240: ABC transporter [K09810; EC 7.6.2.-]
* CP97_08695: ABC-type transport system heme exporter [K02195]
* CP97_12190: cytochrome c-type biogenesis protein CcmB [K02194]
* CP97_12185: ABC-type transport system ATPase component [K02193; EC 7.6.2.5]
* CP97_04795: permease YjgP/YjgQ [K07091]
* CP97_04800: YjgP/YjgQ family permease [K11720]
* CP97_14455: ABC transporter ATP-binding protein [K06861; EC 7.5.2.5]
* CP97_03250: ABC transporter ATP-binding protein [K06861; EC 7.5.2.5]
* CP97_03515: cell division protein [K09811]
* CP97_03520: ABC transporter related protein [K09812]
* CP97_13335: permease [K24821]
* CP97_14641: hypothetical protein [K12541]

This pathway is ABC transporters - Aurantiacibacter atlanticus.
KEGG pathway ery02010
Class: Environmental Information Processing > Membrane transport
